Threonine and Lysine Metabolism in Prochlorococcus marinus str MIT 9211 MIT9211
Subsystem of EMBL GEMs Prochlorococcus marinus str MIT 9211 MIT9211, a genome-scale metabolic model of Prochlorococcus marinus str MIT 9211 MIT9211. It holds 10 reactions and 8 genes.
The model file names no subsystems; reactions are grouped by the subsystem or pathway that their identifiers have in BiGG, VMH, KEGG or MetaCyc, so a group may be only a fragment of its pathway.

reaction | equation | compartment | EC | gene rule | PMID
ASPK: Aspartate kinase | L-Aspartate + ATP ⇌ 4-Phospho-L-aspartate + ADP | cytosol | 2.7.2.4 | WP_012196325.1 | -
DHDPS: Dihydrodipicolinate synthase | L-Aspartate 4-semialdehyde + Pyruvate → 2,3-Dihydrodipicolinate + H+ + 2 H2O | cytosol | - | WP_012196330.1 | -
DHDPRy: Dihydrodipicolinate reductase (NADPH) | 2,3-Dihydrodipicolinate + H+ + NADPH → NADP+ + 2,3,4,5-Tetrahydrodipicolinate | cytosol | 1.3.1.26 | WP_012195487.1 | -
THDPS: Tetrahydrodipicolinate succinylase | H2O + Succinyl-CoA + 2,3,4,5-Tetrahydrodipicolinate → CoA + N-Succinyl-2-L-amino-6-oxoheptanedioate | cytosol | 2.3.1.117 | - | -
HSK: Homoserine kinase | ATP + L-Homoserine → ADP + H+ + O-Phospho-L-homoserine | cytosol | 2.7.1.39 | WP_041391137.1 | -
THRS: Threonine synthase | H2O + O-Phospho-L-homoserine → Phosphate + L-Threonine | cytosol | 4.2.3.1 | WP_012196405.1 | -
SDPDS: Succinyl-diaminopimelate desuccinylase | H2O + N-Succinyl-LL-2,6-diaminoheptanedioate → LL-2,6-Diaminoheptanedioate + Succinate | cytosol | 3.5.1.18 | - | -
DAPE: Diaminopimelate epimerase | LL-2,6-Diaminoheptanedioate ⇌ Meso-2,6-Diaminoheptanedioate | cytosol | 5.1.1.7 | WP_012195429.1 | -
DAPDC: Diaminopimelate decarboxylase | Meso-2,6-Diaminoheptanedioate + H+ → CO2 + L-Lysine | cytosol | 4.1.1.20 | WP_012195648.1 | -
LYSDC: Lysine decarboxylase | H+ + L-Lysine → 1,5-Diaminopentane + CO2 | cytosol | 4.1.1.18 | WP_012195654.1 | -

Genes: WP_012196325.1, WP_012195648.1, WP_012195429.1, WP_012195487.1, WP_012196330.1, WP_041391137.1, WP_012195654.1, WP_012196405.1